Organism: Rhodotorula taiwanensis. Proteins placed by automatic annotation (unreviewed entries).

Other members. Genes: BMF94_1087 (A0A2S5BGV7)

Pathway: GDP-L-fucose biosynthesis via de novo pathway (nucleotide-sugar biosynthesis) in Rhodotorula taiwanensis.
